Citric Acid Cycle in Labrenzia suaedae DSM 22153
Subsystem of EMBL GEMs Labrenzia suaedae DSM 22153, a genome-scale metabolic model of Labrenzia suaedae DSM 22153. It holds 9 reactions and 13 genes.
The model file names no subsystems; reactions are grouped by the subsystem or pathway that their identifiers have in BiGG, VMH, KEGG or MetaCyc, so a group may be only a fragment of its pathway.

1. Oxoglutarate dehydrogenase (dihydrolipoamide S-succinyltransferase), EC 2.3.1.61
   Coenzyme A + S Succinyldihydrolipoamide -> Succinyl-CoA + Dihydrolipoamide  (cytosol)
   Genes: WP_073007591.1

2. Succinyl-CoA synthetase (ADP-forming), EC 6.2.1.5
   ATP + Coenzyme A + Succinate <-> ADP + Phosphate + Succinyl-CoA  (cytosol)
   Genes: WP_073007585.1 and WP_073007588.1

3. Fumarase, EC 4.2.1.2
   Fumarate + H2O <-> L-Malate  (cytosol)
   Genes: WP_073010359.1 or WP_073013514.1

4. Malate dehydrogenase, EC 1.1.1.37
   L-Malate + Nicotinamide adenine dinucleotide <-> H+ + Nicotinamide adenine dinucleotide - reduced + Oxaloacetate  (cytosol)
   Genes: WP_073007580.1

5. Citrate synthase, EC 2.3.3.3
   Acetyl-CoA + H2O + Oxaloacetate -> Citrate + Coenzyme A + H+  (cytosol)
   Genes: WP_073014454.1 or WP_073014455.1 or WP_073015494.1

6. Aconitase, EC 4.2.1.3
   Citrate <-> Isocitrate  (cytosol)
   Genes: WP_073014755.1 or WP_073014756.1

7. Aconitase (half-reaction B, Isocitrate hydro-lyase), EC 4.2.1.3
   Cis-Aconitate + H2O <-> Isocitrate  (cytosol)
   Genes: WP_073014755.1 or WP_073014756.1

8. Isocitrate dehydrogenase (NADP), EC 1.1.1.42
   Isocitrate + Nicotinamide adenine dinucleotide phosphate <-> 2-Oxoglutarate + CO2 + Nicotinamide adenine dinucleotide phosphate - reduced  (cytosol)
   Genes: WP_073012220.1 or WP_073012238.1

9. Aconitase (half-reaction A, Citrate hydro-lyase), EC 4.2.1.3
   Citrate <-> Cis-Aconitate + H2O  (cytosol)
   Genes: WP_073014755.1 or WP_073014756.1

Genes: WP_073014755.1, WP_073014756.1, WP_073007591.1, WP_073014454.1, WP_073014455.1, WP_073015494.1, WP_073010359.1, WP_073013514.1, WP_073012220.1, WP_073012238.1, WP_073007580.1, WP_073007585.1, WP_073007588.1